GDP-alpha-D-mannose biosynthesis in Leishmania major

Class: Nucleotide-sugar biosynthesis. Proteins placed by automatic annotation (unreviewed entries).

Sub-pathway: alpha-D-mannose 1-phosphate from D-fructose 6-phosphate
Step 1 of 2: mannose-6-phosphate isomerase (EC 5.3.1.8). Genes: PMI (LMJF_32_1580, Q4Q5C3), mpi (A0A5A4RJ50)
  D-mannose 6-phosphate = D-fructose 6-phosphate [RHEA:12356]

Not placed at a step:
Other members. Genes: GDPMP (LMJF_23_0110, Q4QBG5)
